D-Amino acid metabolism - Francisella cf. novicida Fx1
KEGG pathway fcf00470
Organism: Francisella cf. novicida Fx1 (Prokaryotes > Bacteria > other Gammaproteobacteria > Francisella)
Derived from the reference map by orthology, which does not show that the pathway is active here.
Class: Metabolism > Metabolism of other amino acids

Reactions:
- L-Alanine <=> D-Alanine (R00401, EC 5.1.1.1). Catalysed by alanine racemase: FNFX1_0319, FNFX1_0751.
- D-Alanine => D-Alanyl-D-alanine. ATP + 2 D-Alanine <=> ADP + Orthophosphate + D-Alanyl-D-alanine (R01150, EC 6.3.2.4). Catalysed by D-alanine-D-alanine ligase: FNFX1_0157.
- D-Glutamine => D-Glutamate. D-Glutamine + H2O <=> D-Glutamate + Ammonia (R01579, EC 3.5.1.2). Catalysed by glutaminase: FNFX1_0167.
- D-Glutamate => UDP-N-acetylmuramoyl-L-alanyl-D-glutamate. ATP + UDP-N-acetylmuramoyl-L-alanine + D-Glutamate <=> ADP + Orthophosphate + UDP-N-acetylmuramoyl-L-alanyl-D-glutamate (R02783, EC 6.3.2.9). Catalysed by UDP-N-acetylmuramoylalanine--D-glutamate ligase: FNFX1_0532.
- N-Acetyl-D-glutamate <=> N-Acetyl-L-glutamate (R13097, EC 5.1.1.25). Catalysed by L-Ala-D/L-Glu epimerase / N-acetyl-D-glutamate racemase: FNFX1_0707.
- L-Glutamate <=> D-Glutamate (R00260, EC 5.1.1.3). Catalysed by glutamate racemase: FNFX1_1223.
- meso-2,6-Diaminoheptanedioate => L-Lysine. meso-2,6-Diaminoheptanedioate <=> L-Lysine + CO2 (R00451, EC 4.1.1.20). Catalysed by diaminopimelate decarboxylase: FNFX1_1568, FNFX1_1725, FNFX1_1762.
